# protein > degradation > ubiquitin > E3 > RING;RNA > regulation of transcription > JUMONJI family;RNA > regulation of transcription > C2H2 zinc finger family

Organism: Chlamydomonas reinhardtii
Source: MapMan bin assignment (MapMan 3, JGI v5.5)

Genes assigned to this bin (1):
- CHLRE_05g248550v5 (uncharacterized protein)

Parent bin: protein > degradation > ubiquitin > E3 > RING;RNA > regulation of transcription > JUMONJI family;RNA > regulation of transcription
